EMBL GEMs Bartonella vinsonii subsp berkhoffii str Winnie: Methionine Metabolism
Organism: Bartonella vinsonii subsp berkhoffii str Winnie
5 reactions and 2 genes.
The model file names no subsystems; reactions are grouped by the subsystem or pathway that their identifiers have in BiGG, VMH, KEGG or MetaCyc, so a group may be only a fragment of its pathway.

- Acetyl-CoA + L-Homoserine <-> CoA + O Acetyl L homoserine in the cytosol. Homoserine O trans acetylase (EC 2.3.1.31), no gene assigned.
- Hydrogen sulfide + O Acetyl L homoserine -> Acetate + H+ + L-Homocysteine in the cytosol. O acetylhomoserine  thiol  lyase (EC 2.5.1.49), no gene assigned.
- S-Adenosyl-L-homocysteine + H2O <-> Adenosine + L-Homocysteine in the cytosol. Adenosylhomocysteinase (EC 3.3.1.1), encoded by WP_010704530.1.
- ATP + H2O + L-Methionine -> S-Adenosyl-L-methionine + Phosphate + Diphosphate in the cytosol. Methionine adenosyltransferase (EC 2.5.1.6), encoded by WP_015398750.1.
- S-Adenosyl-L-methionine + Cytosine <-> S-Adenosyl-L-homocysteine + H+ + 5-Methylcytosine in the cytosol. Cytosine 5 methyltransferase (EC 2.1.1.37), no gene assigned.